Organism: Mus musculus
Category: Metabolite Pathway / Disease

## Description
BH4-deficient hyperphenylalaninemia has several causes. One such cause is a PTS deficiency resultant from a genetic mutation. (In particular, a mutation in the gene encoding 6-pyruvoyl-tetrahydropterin synthase.) The mutation is autosomal recessive. Common symptoms include: muscular hypotonia, ataxia, bradykinesia, choreoathetosis, depressivity, dysphagia, hyperkinesis, hypsarrhythmia, myoclonus, and others. BH4 is a cofactor involved in many things and associated with neurotransmitter synthesis. In short, the reduction of levels of BH4 creates issues in the metabolism of phenylalanine. This cascade of reactions produces the aforementioned symptoms.

## Proteins
Sepiapterin reductase (Spr, Q64105); 6-pyruvoyl tetrahydrobiopterin synthase (Pts, Q9R1Z7); Carbonyl reductase [NADPH] 1 (Cbr1, P48758)

## Metabolites
1-hydroxy-2-Oxopropyl tetrahydropterin; 2,5-Diamino-6-(5'-triphosphoryl-3',4'-trihydroxy-2'-oxopentyl)-amino-4-oxopyrimidine; 2,5-Diaminopyrimidine nucleoside triphosphate; 6-Lactoyltetrahydropterin; 7,8-Dihydroneopterin; Dihydrobiopterin; Dihydroneopterin triphosphate; Dyspropterin; Formamidopyrimidine nucleoside triphosphate; Formic acid; Guanosine triphosphate; NAD; NADH; NADP; NADPH; Neopterin; PPPi; Sepiapterin; Tetrahydrobiopterin; Water

## Reactions
1. Guanosine triphosphate + Water => Formic acid + Formamidopyrimidine nucleoside triphosphate; catalyst: GTP cyclohydrolase; EC 3.5.4.16; in Cytosol
2. Formamidopyrimidine nucleoside triphosphate + Water => Formic acid + 2,5-Diaminopyrimidine nucleoside triphosphate; catalyst: GTP cyclohydrolase; EC 3.5.4.16; in Cytosol
3. 2,5-Diaminopyrimidine nucleoside triphosphate => 2,5-Diamino-6-(5'-triphosphoryl-3',4'-trihydroxy-2'-oxopentyl)-amino-4-oxopyrimidine; catalyst: GTP cyclohydrolase; EC 3.5.4.16; in Cytosol
4. 2,5-Diamino-6-(5'-triphosphoryl-3',4'-trihydroxy-2'-oxopentyl)-amino-4-oxopyrimidine => Dihydroneopterin triphosphate + Water; catalyst: GTP cyclohydrolase; EC 3.5.4.16; in Cytosol
5. Dihydroneopterin triphosphate => Dyspropterin + PPPi; catalyst: 6-pyruvoyl tetrahydrobiopterin synthase (Pts); EC 4.2.3.12; in Cytosol
6. Dyspropterin + NADP => 6-Lactoyltetrahydropterin + NADPH; EC 1.1.1.21; in Cytosol
7. 6-Lactoyltetrahydropterin + NADP => Tetrahydrobiopterin + NADPH; catalyst: Sepiapterin reductase (Spr); EC 1.1.1.153; in Cytosol
8. NADP + Tetrahydrobiopterin + Water => 7,8-Dihydroneopterin + NADPH; catalyst: Dihydrofolate reductase; EC 1.5.1.3; in Cytosol
9. 7,8-Dihydroneopterin + NADPH => NADP + Sepiapterin; catalyst: Carbonyl reductase [NADPH] 1 (Cbr1); in Cytosol
10. 7,8-Dihydroneopterin + NADP => NADPH + Sepiapterin; catalyst: Sepiapterin reductase (Spr); EC 1.1.1.153; in Cytosol
11. 7,8-Dihydroneopterin => Neopterin; in Cytosol
12. NADP + Tetrahydrobiopterin => Dihydrobiopterin + NADPH; catalyst: Dihydropteridine reductase; EC 1.5.1.34; in Cytosol
13. NAD + 6-Lactoyltetrahydropterin <=> 1-hydroxy-2-Oxopropyl tetrahydropterin + NADH; catalyst: Sepiapterin reductase (Spr); EC 1.1.1.153; in Cytosol
14. 6-Lactoyltetrahydropterin => Sepiapterin; in Cytosol
15. Dyspropterin + NADP => 1-hydroxy-2-Oxopropyl tetrahydropterin + NADPH; catalyst: Sepiapterin reductase (Spr); EC 1.1.1.153; in Cytosol
16. Dyspropterin + NADP => 6-Lactoyltetrahydropterin + NADPH; catalyst: Sepiapterin reductase (Spr); EC 1.1.1.153; in Cytosol
17. Dyspropterin + NADP => 6-Lactoyltetrahydropterin + NADPH; catalyst: Carbonyl reductase [NADPH] 1 (Cbr1); in Cytosol

## Linked pathways
Purine Metabolism (SMP0000050) via Guanosine triphosphate

## References
PMID 7698774, PMID 10727395, PMID 19234759, PMID 8461009, PMID 15489334, PMID 8304101, PMID 16141072, PMID 21183079, PMID 9894812, PMID 7873607, PMID 10209270

Pathway: Hyperphenylalaninemia Due to 6-Pyruvoyltetrahydropterin Synthase Deficiency (ptps) (SMP0120553, PW121809)